Phosphatidylethanolamine biosynthesis in Saccharothrix variisporea

Class: Phospholipid metabolism. Proteins placed by automatic annotation (unreviewed entries).

Sub-pathway: phosphatidylethanolamine from CDP-diacylglycerol
Step 2 of 2: phosphatidylserine decarboxylase (EC 4.1.1.65). Genes: psd (DFJ66_4358, A0A495XA04)
  a 1,2-diacyl-sn-glycero-3-phospho-L-serine + H(+) = a 1,2-diacyl-sn-glycero-3-phosphoethanolamine + CO2 [RHEA:20828]
